One subsystem of 16bestgem Pythium ultimum, a genome-scale metabolic model of Globisporangium ultimum: 3 reactions and 7 genes.

- a CDP-diacylglycerol + sn-glycerol 3-phosphate → CMP + a phosphatidylglycerophosphate + H+ in the cytosol. 3-phosphatidyl-1'-glycerol-3'-phosphate synthase, encoded by PYU1_T012005.
- a phosphatidylglycerophosphate + H2O → a phosphatidylglycerol + phosphate in the cytosol. phosphatidylglycerophosphatase, encoded by (PYU1_T007768) or (PYU1_T001562) or (PYU1_T000799) or (PYU1_T003477) or (PYU1_T013649).
- a CDP-diacylglycerol + a phosphatidylglycerol → a cardiolipin + CMP + H+ in the cytosol. RXN-8141, encoded by PYU1_T006543.

Subsystem: cardiolipin biosynthesis II